(R)-mevalonate degradation in Achromobacter dolens

Class: Metabolic intermediate metabolism. Proteins placed by automatic annotation (unreviewed entries).

Sub-pathway: (S)-3-hydroxy-3-methylglutaryl-CoA from (R)-mevalonate
Step 1 of 1: hydroxymethylglutaryl-CoA reductase (EC 1.1.1.88). Genes: mvaA (LMG26841_04516, A0A6S7E9F0)
  (R)-mevalonate + 2 NAD(+) + CoA = (3S)-3-hydroxy-3-methylglutaryl-CoA + 2 NADH + 2 H(+) [RHEA:14833]
